Pathway: RNA polymerase - Armigeres subalbatus
KEGG pathway asua03020
Organism: Armigeres subalbatus (Eukaryotes > Animals > Insects > Diptera)
Genes are placed on KEGG's reference pathway by orthology. The organism may not use every step.
Class: Genetic Information Processing > Transcription

Genes
  RpII140 (134205038): DNA-directed RNA polymerase II subunit RPB2 [K03010; EC 2.7.7.6]
  RpII215 (134212462): DNA-directed RNA polymerase II subunit RPB1 [K03006; EC 2.7.7.6]
  RpII33 (134225856): DNA-directed RNA polymerase II subunit RPB3 [K03011]
  Rpb11 (134213081): DNA-directed RNA polymerase II subunit RPB11 [K03008]
  Polr2D (134226752): DNA-directed RNA polymerase II subunit Rpb4 [K03012]
  Rpb7 (134227689): DNA-directed RNA polymerase II subunit RPB7 [K03015]
  134204259: DNA-directed RNA polymerase II subunit RPB9 [K03017]
  134204268: DNA-directed RNA polymerase II subunit RPB9 [K03017]
  134217060: DNA-directed RNA polymerase II subunit RPB9 [K03017]
  Polr2M (134227022): uncharacterized protein LOC134227022 [K21987]
  RpIII128 (134213245): DNA-directed RNA polymerase III subunit RPC2 [K03021; EC 2.7.7.6]
  Polr3A (134225070): DNA-directed RNA polymerase III subunit RPC1 [K03018; EC 2.7.7.6]
  l(2)37Cg (134216904): probable DNA-directed RNA polymerases I and III subunit RPAC2 [K03020]
  Polr1C (134212021): DNA-directed RNA polymerases I and III subunit RPAC1 [K03027]
  Polr3C (134221183): DNA-directed RNA polymerase III subunit RPC3 [K03023]
  134203617: DNA-directed RNA polymerase III subunit RPC4-like [K03026]
  134225432: LOW QUALITY PROTEIN: DNA-directed RNA polymerase III subunit RPC4-like [K03026]
  Polr3E (134210559): DNA-directed RNA polymerase III subunit RPC5 [K14721]
  Polr3F (134207611): DNA-directed RNA polymerase III subunit RPC6 [K03025]
  Polr3G (134227179): DNA-directed RNA polymerase III subunit RPC7-like [K03024]
  Polr3H (134226142): DNA-directed RNA polymerase III subunit RPC8 [K03022]
  134202333: uncharacterized protein LOC134202333 [K25304]
  134212254: DNA-directed RNA polymerase III subunit RPC9-like [K25304]
  Polr3K (134218520): DNA-directed RNA polymerase III subunit RPC10 [K03019]
  RpI135 (134213883): DNA-directed RNA polymerase I subunit RPA2 [K03002; EC 2.7.7.6]
  RpI1 (134226476): DNA-directed RNA polymerase I subunit RPA1 [K02999; EC 2.7.7.6]
  RpI12 (134216740): DNA-directed RNA polymerase I subunit RPA12 [K03000]
  Polr1F (134220299): uncharacterized protein LOC134220299 [K03004]
  134206477: uncharacterized protein LOC134206477 [K03005]
  Rpb5 (134216005): DNA-directed RNA polymerases I, II, and III subunit RPABC1 [K03013]
  RpII18 (134215809): DNA-directed RNA polymerases I, II, and III subunit RPABC2 [K03014]
  Rpb8 (134224263): DNA-directed RNA polymerases I, II, and III subunit RPABC3 [K03016]
  Rpb12 (134221138): DNA-directed RNA polymerases I, II, and III subunit RPABC4 [K03009]
  Rpb10 (134221332): DNA-directed RNA polymerases I, II, and III subunit RPABC5 [K03007]
